UDP-N-acetyl-alpha-D-glucosamine biosynthesis in Kineobactrum sediminis

Class: Nucleotide-sugar biosynthesis. Proteins placed by automatic annotation (unreviewed entries).

Sub-pathway: UDP-N-acetyl-alpha-D-glucosamine from N-acetyl-alpha-D-glucosamine 1-phosphate
Step 1 of 1: UDP-N-acetylglucosamine diphosphorylase (EC 2.7.7.23); glucosamine-1-phosphate N-acetyltransferase (EC 2.3.1.157). Genes: glmU (CWI75_03630, A0A2N5Y4X1)
  N-acetyl-alpha-D-glucosamine 1-phosphate + UTP + H(+) = UDP-N-acetyl-alpha-D-glucosamine + diphosphate [RHEA:13509]
  alpha-D-glucosamine 1-phosphate + acetyl-CoA = N-acetyl-alpha-D-glucosamine 1-phosphate + CoA + H(+) [RHEA:13725]
